GMP biosynthesis in Desulfoglaeba alkanexedens ALDC

Class: Purine metabolism. Proteins placed by automatic annotation (unreviewed entries).

Sub-pathway: GMP from XMP (L-Gln route)
Step 1 of 1: GMP synthase (glutamine-hydrolyzing) (EC 6.3.5.2). Genes: guaA (FDQ92_08260, A0A4P8L521)
  XMP + L-glutamine + ATP + H2O = GMP + L-glutamate + AMP + diphosphate + 2 H(+) [RHEA:11680]
